# Biosynthesis of various plant secondary metabolites - Roseivirga spongicola
KEGG pathway rsr00999
Organism: Roseivirga spongicola (Prokaryotes > Bacteria > Bacteroidota > Roseivirga)
Genes are placed on KEGG's reference pathway by orthology. The organism may not use every step.
Class: Metabolism > Biosynthesis of other secondary metabolites

[Reactions]
- L-Methionine => S-Adenosyl-L-methionine. Orthophosphate + Diphosphate + S-Adenosyl-L-methionine <=> ATP + L-Methionine + H2O (R00177, EC 2.5.1.6). Catalysed by S-adenosylmethionine synthetase: metK (T7867_07135).
- cis-beta-D-Glucosyl-2-hydroxycinnamate => cis-2-Hydroxycinnamate. cis-beta-D-Glucosyl-2-hydroxycinnamate + H2O <=> cis-2-Hydroxycinnamate + D-Glucose (R04998, EC 3.2.1.21). Catalysed by beta-glucosidase: T7867_16920, T7867_19280.
